Organism: Marchantia polymorpha
Source: MapMan bin assignment (PLAZA 5.0)

Genes assigned to this bin (1):
- Mapoly0003s0192

MapMan bin: Lipid metabolism > phytosterol biosynthesis > plant sterol pathway > obtusifoliol 14-alpha demethylase
Identifier: 5.5.1.2
Parent bin: Lipid metabolism > phytosterol biosynthesis > plant sterol pathway
